Inorganic Ion Transport and Metabolism in Pseudoalteromonas denitrificans DSM 6059
Subsystem of EMBL GEMs Pseudoalteromonas denitrificans DSM 6059, a genome-scale metabolic model of Pseudoalteromonas denitrificans DSM 6059. It holds 33 reactions and 24 genes.
The model file names no subsystems; reactions are grouped by the subsystem or pathway that their identifiers have in BiGG, VMH, KEGG or MetaCyc, so a group may be only a fragment of its pathway.

1. Arsenate reductase (ASR), EC 1.20.4.1
   Arsenate + 2 Reduced glutathione -> Arsenite + Oxidized glutathione + H2O  (cytosol)
   Genes: WP_091983601.1

2. Calcium / sodium antiporter (1:1) (CAt6pp)
   Calcium [cytosol] + Sodium [periplasm] <-> Sodium [cytosol] + Calcium [periplasm]
   Genes: WP_091989171.1

3. Chloride transport out via proton antiport (2:1) (periplasm) (CLt3_2pp)
   H+ [cytosol] + 2 Chloride [periplasm] -> 2 Chloride [cytosol] + H+ [periplasm]
   Genes: WP_091982521.1

4. Copper transport in via permease (no H+) (CU2tpp)
   Cu2+ [periplasm] -> Cu2+ [cytosol]

5. Iron (III) transport via ABC system (periplasm to cytoplasm) (FE3abcpp), EC 3.6.3.30
   ATP [cytosol] + H2O [cytosol] + Fe3+ [periplasm] -> ADP [cytosol] + Fe3+ [cytosol] + H+ [cytosol] + Phosphate [cytosol]
   Genes: WP_091982793.1 and WP_091982795.1 and WP_091982797.1

6. Fe-enterobactin transport via ABC system (periplasm) (FEENTERabcpp), EC 3.6.3.34
   ATP [cytosol] + H2O [cytosol] + Fe-enterobactin [periplasm] -> ADP [cytosol] + Fe-enterobactin [cytosol] + H+ [cytosol] + Phosphate [cytosol]

7. Fe-enterobactin reduction (Fe(III)-unloading) (FEENTERR3)
   2 Fe-enterobactin + Reduced riboflavin -> 2 Enterochelin + 2 Fe2+ + 2 H+ + Riboflavin  (cytosol)

8. Iron (Fe+2) transport out via proton antiport (periplasm) (FE2t3pp)
   Fe2+ [cytosol] + H+ [periplasm] -> H+ [cytosol] + Fe2+ [periplasm]
   Genes: WP_091986660.1

9. Iron (II) transport via ABC system (periplasm) (FE2abcpp)
   ATP [cytosol] + H2O [cytosol] + Fe2+ [periplasm] -> ADP [cytosol] + Fe2+ [cytosol] + H+ [cytosol] + Phosphate [cytosol]
   Genes: WP_091982196.1 or WP_091983142.1

10. Enterochelin transport (secretion periplasm) (FEENTERtex)
   Enterochelin [periplasm] + H+ [periplasm] -> H+ [cytosol] + Enterochelin [extracellular space]
   Genes: WP_091978955.1

11. Mercury (Hg+2) transport out via proton antiport (periplasm) (HG2t3pp)
   Hg2+ [cytosol] + H+ [periplasm] -> H+ [cytosol] + Hg2+ [periplasm]
   Genes: WP_091986660.1

12. Manganese (Mn+2) transport out via proton antiport (periplasm) (MN2t3pp)
   Mn2+ [cytosol] + H+ [periplasm] -> H+ [cytosol] + Mn2+ [periplasm]
   Genes: WP_091986660.1

13. Molybdate transport via ABC system (periplasm) (MOBDabcpp), EC 3.6.3.29
   ATP [cytosol] + H2O [cytosol] + Molybdate [periplasm] -> ADP [cytosol] + H+ [cytosol] + Molybdate [cytosol] + Phosphate [cytosol]

14. Sodium transport out via proton antiport (cytoplasm to periplasm) (NAt3pp)
   Sodium [cytosol] + H+ [periplasm] -> H+ [cytosol] + Sodium [periplasm]
   Genes: WP_091982578.1 or WP_091985651.1 or WP_091987112.1 or WP_091988348.1

15. Ammonia reversible transport (periplasm) (NH4tpp)
   Ammonium [periplasm] <-> Ammonium [cytosol]
   Genes: none (spontaneous)

16. Nickle (Ni+2) transport out via proton antiport (periplasm) (NI2t3pp)
   Nickel [cytosol] + H+ [periplasm] -> H+ [cytosol] + Nickel [periplasm]
   Genes: WP_091986660.1

17. NO transport (diffusion) (NOtpp)
   Nitric oxide [periplasm] <-> Nitric oxide [cytosol]
   Genes: none (spontaneous)

18. O2 transport via diffusion (periplasm) (O2tpp)
   O2 [periplasm] <-> O2 [cytosol]
   Genes: none (spontaneous)

19. Phosphate transport via ABC system (uptake, periplasm) (PIuabcpp), EC 3.6.3.27
   ATP [cytosol] + H2O [cytosol] + Phosphate [periplasm] -> ADP [cytosol] + H+ [cytosol] + 2 Phosphate [cytosol]
   Genes: WP_091978902.1 and WP_091978904.1 and WP_091978906.1 and WP_091986618.1

20. Salmochelin s2 Fe III import (SALCHS2FEtonex)
   H+ [periplasm] + Salmochelin-S2-Fe-III [extracellular space] -> H+ [cytosol] + Salmochelin-S2-Fe-III [periplasm]
   Genes: WP_091988292.1

21. Salmochelin s2 Fe III transport via ABC system periplasm (SALCHS2FEabcpp)
   ATP [cytosol] + H2O [cytosol] + Salmochelin-S2-Fe-III [periplasm] -> ADP [cytosol] + H+ [cytosol] + Phosphate [cytosol] + Salmochelin-S2-Fe-III [cytosol]

22. Salmochelin s2 Fe III reduction and offloading (SALCHS2FER3)
   Reduced riboflavin + 2 Salmochelin-S2-Fe-III -> 2 Fe2+ + 2 H+ + Riboflavin + 2 Salmochelin-S2  (cytosol)

23. Salmochelin s2 hydrolase (SALCHS2H)
   H2O + Salmochelin-S2 -> Salmochelin-S1 + Salmochelin-SX  (cytosol)

24. Salmochelin s1 hydrolase (SALCHS1H)
   H2O + Salmochelin-S1 -> 2,3-dihydroxybenzoylserine + Salmochelin-SX  (cytosol)

25. Salmochelin s4 fe3 hydrolase (SALCHS4FEHpp)
   H2O + Salmochelin-S4-Fe-III -> Salmochelin-S2-Fe-III  (periplasm)

26. Sulfate transport in via proton symport (periplasm to cytoplasm) (SO4t2pp)
   H+ [periplasm] + Sulfate [periplasm] -> H+ [cytosol] + Sulfate [cytosol]

27. Zinc (Zn+2) transport out via proton antiport (periplasm) (ZN2t3pp)
   Zinc [cytosol] + H+ [periplasm] -> H+ [cytosol] + Zinc [periplasm]
   Genes: WP_091986660.1

28. Cadmium (Cd+2) transport out via proton antiport (periplasm) (CD2t3pp)
   Cadmium [cytosol] + H+ [periplasm] -> H+ [cytosol] + Cadmium [periplasm]
   Genes: WP_091986660.1

29. Cadmium (+2) transport in via permease (no H+) (CD2tpp)
   Cadmium [periplasm] -> Cadmium [cytosol]

30. Cobalt (Co+2) transport out via proton antiport (periplasm) (COBALT2t3pp)
   Co2+ [cytosol] + H+ [periplasm] -> H+ [cytosol] + Co2+ [periplasm]
   Genes: WP_091986660.1

31. Cobalt transport in via permease (no H+) (COBALT2tpp)
   Co2+ [periplasm] -> Co2+ [cytosol]

32. Potassium transport in via proton symport (periplasm) (Kt2pp)
   H+ [periplasm] + Potassium [periplasm] -> H+ [cytosol] + Potassium [cytosol]
   Genes: WP_091982977.1 or (WP_091982975.1 and WP_091982977.1) or (WP_091982977.1 and WP_091984890.1) or (WP_091982975.1 and WP_091982977.1 and WP_091984890.1)

33. Potassium transport out via proton antiport (periplasm) (Kt3pp)
   Potassium [cytosol] + H+ [periplasm] -> H+ [cytosol] + Potassium [periplasm]
   Genes: WP_091981295.1 or WP_091982578.1 or WP_091985651.1 or WP_091990542.1